Organism: Mucilaginibacter paludis DSM 18603. Proteins placed by automatic annotation (unreviewed entries).

Sub-pathway: IMP from hypoxanthine
Step 1 of 1: hypoxanthine phosphoribosyltransferase (EC 2.4.2.8). Genes: Mucpa_3291 (H1YGY6)
  IMP + diphosphate = hypoxanthine + 5-phospho-alpha-D-ribose 1-diphosphate [RHEA:17973]
  GMP + diphosphate = guanine + 5-phospho-alpha-D-ribose 1-diphosphate [RHEA:25424]

Pathway: IMP biosynthesis via salvage pathway (purine metabolism) in Mucilaginibacter paludis DSM 18603.
